One subsystem of EMBL GEMs Desulfotomaculum putei DSM 12395, a genome-scale metabolic model of Desulfotomaculum putei DSM 12395: 3 reactions and 2 genes.
The model file names no subsystems; reactions are grouped by the subsystem or pathway that their identifiers have in BiGG, VMH, KEGG or MetaCyc, so a group may be only a fragment of its pathway.

1. Dihydroneopterin aldolase
   Dihydroneopterin => Glycolaldehyde + 2 Amino 4 hydroxy 6 hydroxymethyl 7 8 dihydropteridine  (cytosol)
   Genes: WP_073240006.1

2. Dihydropteroate synthase
   4-Aminobenzoate + 2 Amino 4 hydroxy 6 hydroxymethyl 7 8 dihydropteridine => Dihydropteroate + H2O  (cytosol)
   Genes: WP_073240007.1

3. PABB, EC 2.6.1.85
   Chorismate + Ammonium => 4-amino-4-deoxychorismate + H2O  (cytosol)

Subsystem: Folate biosynthesis